Organism: Christensenella hongkongensis. Proteins placed by automatic annotation (unreviewed entries).

Sub-pathway: UDP from UMP (UMPK route)
Step 1 of 1: UMP kinase (EC 2.7.4.22). Genes: pyrH (CHK_2855, A0A0M2NBM2)
  UMP + ATP = UDP + ADP [RHEA:24400]

Sub-pathway: CTP from UDP
Step 2 of 2: CTP synthase (glutamine hydrolyzing) (EC 6.3.4.2). Genes: pyrG (CHK_0390, A0A0M2NPI5)
  UTP + L-glutamine + ATP + H2O = CTP + L-glutamate + ADP + phosphate + 2 H(+) [RHEA:26426]
  UTP + NH4(+) + ATP = CTP + ADP + phosphate + 2 H(+) [RHEA:16597]
  L-glutamine + H2O = L-glutamate + NH4(+) [RHEA:15889]

Pathway: CTP biosynthesis via de novo pathway (pyrimidine metabolism) in Christensenella hongkongensis.
